L-kynurenine degradation in Pandoraea bronchicola

Class: Amino-acid degradation. Proteins placed by automatic annotation (unreviewed entries).

Sub-pathway: L-alanine and anthranilate from L-kynurenine
Step 1 of 1: kynureninase (EC 3.7.1.3). Genes: kynU (PBR20603_02714, A0A5E5BUL2)
  L-kynurenine + H2O = anthranilate + L-alanine + H(+) [RHEA:16813]
  3-hydroxy-L-kynurenine + H2O = 3-hydroxyanthranilate + L-alanine + H(+) [RHEA:25143]
